Phosphatidylinositol phosphate biosynthesis in Mycolicibacterium llatzerense

Class: Phospholipid metabolism. Proteins placed by automatic annotation (unreviewed entries).

Member. Genes: TL10_15470 (A0A0D1JU86)
  1,2-di-(9Z-octadecenoyl)-sn-glycero-3-cytidine-5'-diphosphate + 1D-myo-inositol 3-phosphate = 1,2-di-(9Z-octadecenoyl)-sn-glycero-3-phospho-(1D-myo-inositol-3-phosphate) + CMP + H(+) [RHEA:61216]
  a CDP-1,2-diacyl-sn-glycerol + 1D-myo-inositol 3-phosphate = a 1,2-diacyl-sn-glycero-3-phospho-(1D-myo-inositol-3-phosphate) + CMP + H(+) [RHEA:60504]
